Longevity regulating pathway - multiple species - Neoarius graeffei (lesser salmon catfish)
KEGG pathway ngra04213
Organism: Neoarius graeffei (lesser salmon catfish) (Eukaryotes > Animals > Fishes > Siluriformes)
Genes are placed on KEGG's reference pathway by orthology. The organism may not use every step.
Class: Organismal Systems > Aging

Interactions and regulation (reference wiring, genes placed by orthology):
ins activates insra/insrb.
insra/insrb activates irs1 group (irs1, irs2a, irs4b, irs2b, irs4a).
irs1 group activates pik3cb group (pik3cb, pik3cd, pik3ca, pik3r1, pik3r3b, zgc:158659).
pik3cb group activates Phosphatidylinositol-3,4,5-trisphosphate.
Phosphatidylinositol-3,4,5-trisphosphate activates akt3b group (akt3b, akt2, akt3a, akt1).
akt3b group activates adcy1a group (adcy1a, adcy1b, adcy2b, adcy3a, adcy5, adcy6b, adcy8, adcy9a, 132876847 [ADCY3], si:dkey-206f10.1).
akt3b group inhibits foxo1b group (foxo1b, foxo1a, foxo3b, foxo3a) by phosphorylation.
akt3b group activates mtor/rptor/akt1s1 by phosphorylation.
akt3b group indirectly activates prkaa1 group (prkaa1, prkaa2, prkab2, prkab1a, prkab1b, prkag3a, prkag2a, prkag1, prkag2b, prkag3b).
adcy1a group activates 3',5'-Cyclic AMP.
3',5'-Cyclic AMP activates prkacab group (prkacab, prkacbb, prkacba, prkacaa).
prkacab group inhibits foxo1b group by phosphorylation.
foxo1b group induces expression of sod2, cat and atg5.
prkaa1 group inhibits mtor/rptor/akt1s1.
mtor/rptor/akt1s1 activates rps6kb1b/132883498 [RPS6KB] by phosphorylation.
igf1 activates igf1ra/igf1rb.
igf1ra/igf1rb activates hrasb group (hrasb, hrasa, kras, nras, zgc:55558).
hrasb group activates pik3cb group.
ins/igf1 activates igf1ra/igf1rb.
igf1ra/igf1rb activates irs1 and pik3cb group.
irs1 activates pik3cb group.
akt3b group inhibits foxo3b/foxo3a by phosphorylation.
akt3b group activates mtor/rptor by phosphorylation.
foxo3b/foxo3a induces expression of sod2/sod1 and hspa8 group (hspa8, cryabb, 132868804 [HSPA1_6_8], 132868808 [HSPA1_6_8]).
mtor/rptor activates rps6kb1b/132883498 [RPS6KB] by phosphorylation.
mtor/rptor inhibits eif4ebp2.
eif4ebp2 induces expression of sod2/sod1 and hspa8 group.
sirt1 activates foxo1b group.
prkaa1 group inhibits mtor/rptor.
hdac1/132871970 [HDAC1_2]/132876228 [HDAC1_2] indirectly inhibits sirt1.
insra/insrb activates irs1 and pik3cd group (pik3cb, pik3cd, pik3ca, zgc:158659).
irs1 activates pik3cd group.
pik3cd group activates Phosphatidylinositol-3,4,5-trisphosphate.
rps6kb1b/132883498 [RPS6KB] inhibits foxa2/132883040 [FOXA2].
foxa2/132883040 [FOXA2] induces expression of sod2 and cat.
foxo3b/foxo3a induces expression of sod2 and cat.
sirt1 activates foxo3b/foxo3a.

Genes:
pik3cb (132871630): (RefSeq) phosphatidylinositol 4,5-bisphosphate 3-kinase catalytic subunit beta isoform isoform X1 [K00922; EC 2.7.1.153]
zgc:158659 (132896773): (RefSeq) phosphatidylinositol 4,5-bisphosphate 3-kinase catalytic subunit alpha isoform isoform X1 [K00922; EC 2.7.1.153]
pik3cd (132897069): (RefSeq) phosphatidylinositol 4,5-bisphosphate 3-kinase catalytic subunit delta isoform isoform X1 [K00922; EC 2.7.1.153]
pik3ca (132899557): (RefSeq) phosphatidylinositol 4,5-bisphosphate 3-kinase catalytic subunit alpha isoform [K00922; EC 2.7.1.153]
pik3r1 (132875668): phosphoinositide-3-kinase regulatory subunit alpha/beta/delta [K02649]
pik3r3b (132885364): phosphoinositide-3-kinase regulatory subunit alpha/beta/delta [K02649]
hrasb (132875141): GTPase HRas [K02833]
hrasa (132881970): GTPase HRas [K02833]
132868804: heat shock 70 kDa protein isoform X1 [K03283]
132868808: heat shock 70 kDa protein 1 [K03283]
hspa8 (132873213): heat shock cognate 71 kDa protein [K03283]
clpb (132900997): ATP-dependent Clp protease ATP-binding subunit ClpB [K03695]
cat (132881655): (RefSeq) catalase [K03781; EC 1.11.1.6]
prkacab (132866434): (RefSeq) cAMP-dependent protein kinase catalytic subunit alpha [K04345; EC 2.7.11.11]
prkacbb (132880879): (RefSeq) protein kinase, cAMP-dependent, catalytic, beta b [K04345; EC 2.7.11.11]
prkacba (132899568): (RefSeq) protein kinase, cAMP-dependent, catalytic, beta a [K04345; EC 2.7.11.11]
prkacaa (132900415): (RefSeq) protein kinase, cAMP-dependent, catalytic, alpha, genome duplicate a [K04345; EC 2.7.11.11]
akt3b (132866351): (RefSeq) RAC-gamma serine/threonine-protein kinase [K04456; EC 2.7.11.1]
akt2 (132887833): (RefSeq) RAC-beta serine/threonine-protein kinase [K04456; EC 2.7.11.1]
akt3a (132889293): (RefSeq) RAC-gamma serine/threonine-protein kinase [K04456; EC 2.7.11.1]
akt1 (132894313): (RefSeq) RAC-alpha serine/threonine-protein kinase [K04456; EC 2.7.11.1]
ins (132876119): insulin [K04526]
insra (132890316): (RefSeq) insulin receptor a isoform X1 [K04527; EC 2.7.10.1]
insrb (132899377): (RefSeq) insulin receptor b [K04527; EC 2.7.10.1]
sod2 (132883875): (RefSeq) superoxide dismutase [Mn], mitochondrial [K04564; EC 1.15.1.1]
sod1 (132873123): (RefSeq) superoxide dismutase [Cu-Zn] [K04565; EC 1.15.1.1]
132883498: ribosomal protein S6 kinase beta-2-like isoform X1 [K04688; EC 2.7.11.1]
rps6kb1b (132901392): (RefSeq) ribosomal protein S6 kinase beta-1 isoform X1 [K04688; EC 2.7.11.1]
igf1ra (132888024): (RefSeq) insulin-like growth factor 1a receptor isoform X1 [K05087; EC 2.7.10.1]
igf1rb (132899292): (RefSeq) insulin-like growth factor 1b receptor [K05087; EC 2.7.10.1]
igf1 (132869919): insulin-like growth factor 1 [K05459]
hdac1 (132870817): (RefSeq) histone deacetylase 1 [K06067; EC 3.5.1.98]
132871970: histone deacetylase 2-like [K06067; EC 3.5.1.98]
132876228: histone deacetylase 2 [K06067; EC 3.5.1.98]
irs2a (132866149): insulin receptor substrate 2 [K07187]
irs4b (132887955): insulin receptor substrate 2 [K07187]
irs2b (132891765): insulin receptor substrate 2 [K07187]
irs4a (132895752): insulin receptor substrate 2 [K07187]
prkaa1 (132875814): (RefSeq) 5'-AMP-activated protein kinase catalytic subunit alpha-1 [K07198; EC 2.7.11.31]
prkaa2 (132883676): (RefSeq) 5'-AMP-activated protein kinase catalytic subunit alpha-2 isoform X1 [K07198; EC 2.7.11.31]
prkab2 (132871720): 5'-AMP-activated protein kinase, regulatory beta subunit [K07199]
prkab1a (132873193): 5'-AMP-activated protein kinase, regulatory beta subunit [K07199]
prkab1b (132892735): 5'-AMP-activated protein kinase, regulatory beta subunit [K07199]
prkag3a (132865971): 5'-AMP-activated protein kinase, regulatory gamma subunit [K07200]
prkag2a (132867228): 5'-AMP-activated protein kinase, regulatory gamma subunit [K07200]
prkag1 (132885139): 5'-AMP-activated protein kinase, regulatory gamma subunit [K07200]
prkag2b (132890952): 5'-AMP-activated protein kinase, regulatory gamma subunit [K07200]
prkag3b (132891329): 5'-AMP-activated protein kinase, regulatory gamma subunit [K07200]
foxo1b (132873003): forkhead box protein O1 [K07201]
foxo1a (132901639): forkhead box protein O1 [K07201]
mtor (132892951): (RefSeq) serine/threonine-protein kinase mTOR [K07203; EC 2.7.11.1]
rptor (132884722): regulatory associated protein of mTOR [K07204]
zgc:55558 (132868787): GTPase KRas [K07827]
kras (132881942): GTPase KRas [K07827]
nras (132893335): GTPase NRas [K07828]
132883040: forkhead box protein A2, hepatocyte nuclear factor 3-beta [K08035]
foxa2 (132893909): forkhead box protein A2, hepatocyte nuclear factor 3-beta [K08035]
adcy1a (132883686): (RefSeq) adenylate cyclase type 1 [K08041; EC 4.6.1.1]
adcy1b (132885849): (RefSeq) adenylate cyclase type 1b [K08041; EC 4.6.1.1]
adcy2b (132870805): (RefSeq) adenylate cyclase type 2b isoform X1 [K08042; EC 4.6.1.1]
132876847: adenylate cyclase type 3-like isoform X1 [K08043; EC 4.6.1.1]
adcy3a (132886985): (RefSeq) adenylate cyclase type 3 [K08043; EC 4.6.1.1]
adcy5 (132891785): (RefSeq) adenylate cyclase type 5 [K08045; EC 4.6.1.1]
adcy6b (132897084): (RefSeq) adenylate cyclase type 6 isoform X1 [K08046; EC 4.6.1.1]
adcy8 (132871625): (RefSeq) adenylate cyclase type 8 [K08048; EC 4.6.1.1]
si:dkey-206f10.1 (132882702): (RefSeq) adenylate cyclase type 8 [K08048; EC 4.6.1.1]
adcy9a (132874881): (RefSeq) adenylate cyclase type 9 [K08049; EC 4.6.1.1]
atg5 (132871134): autophagy-related protein 5 [K08339]
foxo3b (132881560): forkhead box protein O3 [K09408]
foxo3a (132894537): forkhead box protein O3 [K09408]
cryabb (132876001): crystallin, alpha B [K09542]
sirt1 (132889134): (RefSeq) NAD-dependent protein deacetylase sirtuin-1 isoform X1 [K11411; EC 2.3.1.286]
irs1 (132900915): insulin receptor substrate 1 [K16172]
akt1s1 (132868934): proline-rich AKT1 substrate 1 [K16184]
eif4ebp2 (132889457): eukaryotic translation initiation factor 4E binding protein 2 [K18644]
